MapMan bin: Amino acid metabolism > biosynthesis > glutamate family > glutamate-derived amino acids > proline > main pathway > pyrroline-5-carboxylate synthetase
Species: Vaccinium macrocarpon
Database: MapMan bin assignment (PLAZA 5.0)
Identifier: 4.1.1.1.4.1.1
Parent bin: Amino acid metabolism > biosynthesis > glutamate family > glutamate-derived amino acids > proline > main pathway

Genes assigned to this bin (2):
- vmacro08635
- vmacro10212
